Organism: Streptomyces cacaoi. Proteins placed by automatic annotation (unreviewed entries).

Sub-pathway: AMP from IMP
Step 1 of 2: adenylosuccinate synthase (EC 6.3.4.4). Genes: purA_1 (SCA03_44470, A0A4Y3R2D6), purA_2 (SCA03_54490, A0A4Y3R7Y3)
  IMP + L-aspartate + GTP = N(6)-(1,2-dicarboxyethyl)-AMP + GDP + phosphate + 2 H(+) [RHEA:15753]
Step 2 of 2: adenylosuccinate lyase (EC 4.3.2.2). Genes: SCA03_07890 (A0A4Y3QV00)
  N(6)-(1,2-dicarboxyethyl)-AMP = fumarate + AMP [RHEA:16853]
  (2S)-2-[5-amino-1-(5-phospho-beta-D-ribosyl)imidazole-4-carboxamido]succinate = 5-amino-1-(5-phospho-beta-D-ribosyl)imidazole-4-carboxamide + fumarate [RHEA:23920]

Pathway: AMP biosynthesis via de novo pathway (purine metabolism) in Streptomyces cacaoi.
